Coenzyme A biosynthesis in Modestobacter italicus

Class: Cofactor biosynthesis. Proteins placed by automatic annotation (unreviewed entries).

Sub-pathway: CoA from (R)-pantothenate
Step 1 of 5: pantothenate kinase (EC 2.7.1.33). Genes: coaX (MODMU_0745, I4ES35), coaA (MODMU_2661, I4EXH7)
  (R)-pantothenate + ATP = (R)-4'-phosphopantothenate + ADP + H(+) [RHEA:16373]
Step 3 of 5: phosphopantothenoylcysteine decarboxylase (EC 4.1.1.36); phosphopantothenate--cysteine ligase (CTP) (EC 6.3.2.5). Genes: coaBC (MODMU_3312, I4EZB2)
  N-[(R)-4-phosphopantothenoyl]-L-cysteine + H(+) = (R)-4'-phosphopantetheine + CO2 [RHEA:16793]
  (R)-4'-phosphopantothenate + L-cysteine + CTP = N-[(R)-4-phosphopantothenoyl]-L-cysteine + CMP + diphosphate + H(+) [RHEA:19397]
Step 4 of 5: pantetheine-phosphate adenylyltransferase (EC 2.7.7.3). Genes: coaD (MODMU_4442, I4F2G3)
  (R)-4'-phosphopantetheine + ATP + H(+) = 3'-dephospho-CoA + diphosphate [RHEA:19801]
Step 5 of 5: dephospho-CoA kinase (EC 2.7.1.24). Genes: coaE (MODMU_3378, I4EZH7)
  3'-dephospho-CoA + ATP = ADP + CoA + H(+) [RHEA:18245]
